# Secondary bile acid biosynthesis - Mycobacterium antarcticum
KEGG pathway myq00121
Organism: Mycobacterium antarcticum (Prokaryotes > Bacteria > Actinomycetota > Mycolicibacterium)
The steps and any description are KEGG's general ones. This genome's genes are matched to them by orthology.
Only part of this genome's gene assignments is listed here.
Class: Metabolism > Lipid metabolism

[Genes]
TUM20985_33560: putative acid-CoA ligase [K15868; EC 6.2.1.7]
